Organism: Thellungiella parvula
Source: PlantRegMap
Method: promoter motif matches that lie in conserved elements or pass the FunTFBS conservation filter

Targets with a functional binding site (FunTFBS) (111):
Tp3g08230, Tp5g30360, Tp3g29350, Tp2g16090, Tp4g29690, Tp4g01300, Tp7g34770, Tp2g25240, Tp5g25980, Tp3g31970, Tp2g26090, Tp3g23440, Tp1g01090, Tp4g02120, Tp2g12370, Tp6g30630, Tp3g06180, Tp5g02890, Tp3g08240, Tp1g40290, Tp1g10490, Tp6g17700, Tp4g22760, Tp4g27750, Tp4g10610,
Tp1g15930, Tp5g00520, Tp3g14600, Tp6g21510, Tp1g35240, Tp4g18420, Tp3g06680, Tp5g05880, Tp1g15980, Tp6g34130, Tp1g41820, Tp4g13690, Tp1g20260, Tp3g05200, Tp1g36410, Tp6g28650, Tp4g24890, Tp2g16080, Tp5g28290, Tp1g41830, Tp5g29010, Tp4g13680, Tp6g17380, Tp5g22700, Tp1g27680,
Tp3g05210, Tp1g37890, Tp6g34220, Tp6g17690, Tp1g14940, Tp3g06500, Tp7g21030, Tp7g32200, Tp7g16270, Tp6g21080, Tp3g07300, Tp4g27760, Tp1g14950, Tp7g16870, Tp5g23750, Tp7g13400, Tp2g26630, Tp3g06670, Tp6g29560, Tp7g12490, Tp3g16750, Tp2g03440, Tp2g26640, Tp5g02940, Tp1g37160,
Tp4g21150, Tp1g15990, Tp2g04130, Tp4g26700, Tp3g09380, Tp6g15000, Tp7g19840, Tp1g04410, Tp5g28940, Tp7g19590, Tp6g39980, Tp3g23430, Tp4g26710, Tp5g28050, Tp5g29860, Tp2g04470, Tp6g29770, Tp1g40300, Tp1g10480, Tp5g14000, Tp1g27040, Tp2g02780, Tp2g15520, Tp6g39260, Tp5g29490,
Tp7g32060, Tp7g31360, Tp3g16200, Tp2g01480, Tp4g18530, Tp2g15510, Tp5g35560, Tp5g06720, Tp6g27930, Tp5g06300, Tp5g22500

Targets with a motif in a conserved element (613):
Tp1g00380, Tp1g00580, Tp1g01250, Tp1g01580, Tp1g01660, Tp1g01710, Tp1g02090, Tp1g02210, Tp1g02560, Tp1g02570, Tp1g02720, Tp1g02920, Tp1g03240, Tp1g03860, Tp1g04850, Tp1g06280, Tp1g06330, Tp1g06340, Tp1g09080, Tp1g09240, Tp1g09400, Tp1g09700, Tp1g09930, Tp1g10270, Tp1g10410,
Tp1g10720, Tp1g11870, Tp1g12050, Tp1g12060, Tp1g12510, Tp1g12650, Tp1g12730, Tp1g13050, Tp1g14370, Tp1g14700, Tp1g15220, Tp1g15450, Tp1g15610, Tp1g16020, Tp1g16610, Tp1g16870, Tp1g17310, Tp1g17350, Tp1g17360, Tp1g17520, Tp1g17820, Tp1g17830, Tp1g18590, Tp1g20220, Tp1g20230,
Tp1g20340, Tp1g21340, Tp1g21370, Tp1g22150, Tp1g22360, Tp1g22670, Tp1g22950, Tp1g24780, Tp1g25130, Tp1g25380, Tp1g25560, Tp1g26120, Tp1g26160, Tp1g26790, Tp1g26880, Tp1g27630, Tp1g27890, Tp1g27900, Tp1g28210, Tp1g28360, Tp1g29670, Tp1g30310, Tp1g30470, Tp1g30920, Tp1g33080,
Tp1g33900, Tp1g34140, Tp1g34700, Tp1g35620, Tp1g36520, Tp1g37550, Tp1g38060, Tp1g38370, Tp1g38390, Tp1g38810, Tp1g38910, Tp1g39560, Tp1g39830, Tp1g40050, Tp1g40910, Tp1g41130, Tp1g41610, Tp2g00280, Tp2g00310, Tp2g00660, Tp2g00710, Tp2g01020, Tp2g01270, Tp2g01770, Tp2g01900,
Tp2g02510, Tp2g02850, Tp2g03260, Tp2g03490, Tp2g03890, Tp2g04050, Tp2g04570, Tp2g04620, Tp2g05000, Tp2g06030, Tp2g06360, Tp2g06370, Tp2g08470, Tp2g08480, Tp2g08900, Tp2g09050, Tp2g09590, Tp2g09610, Tp2g10310, Tp2g10550, Tp2g10670, Tp2g11190, Tp2g11680, Tp2g11980, Tp2g12120,
Tp2g12450, Tp2g12480, Tp2g12590, Tp2g12680, Tp2g12770, Tp2g12830, Tp2g12930, Tp2g13100, Tp2g13400, Tp2g13450, Tp2g13790, Tp2g13840, Tp2g13850, Tp2g13910, Tp2g14060, Tp2g14490, Tp2g14990, Tp2g15960, Tp2g16340, Tp2g16370, Tp2g16530, Tp2g17330, Tp2g18440, Tp2g19060, Tp2g19390,
Tp2g20900, Tp2g20970, Tp2g21060, Tp2g21070, Tp2g22060, Tp2g22450, Tp2g22510, Tp2g22740, Tp2g22750, Tp2g24160, Tp2g24350, Tp2g24590, Tp2g24710, Tp2g25100, Tp2g25270, Tp2g25460, Tp2g25830, Tp2g26210, Tp2g26590, Tp2g26610, Tp2g26710, Tp2g26950, Tp2g26980, Tp2g27210, Tp2g27220,
Tp2g27350, Tp2g28150, Tp2g28320, Tp2g28640, Tp2g28750, Tp2g29040, Tp2g29080, Tp2g29340, Tp2g30220, Tp2g30400, Tp2g30740, Tp3g00700, Tp3g01860, Tp3g02440, Tp3g02850, Tp3g03710, Tp3g03920, Tp3g03970, Tp3g04080, Tp3g04560, Tp3g04580, Tp3g04970, Tp3g05740, Tp3g05770, Tp3g05780,
Tp3g06010, Tp3g06080, Tp3g06250, Tp3g06320, Tp3g06480, Tp3g06490, Tp3g06510, Tp3g06570, Tp3g07040, Tp3g07170, Tp3g07710, Tp3g08080, Tp3g08250, Tp3g08490, Tp3g08500, Tp3g08660, Tp3g08840, Tp3g09120, Tp3g09200, Tp3g09800, Tp3g10720, Tp3g10730, Tp3g10740, Tp3g11030, Tp3g11700,
Tp3g11900, Tp3g13880, Tp3g14450, Tp3g14840, Tp3g15150, Tp3g15210, Tp3g15220, Tp3g15720, Tp3g16280, Tp3g16430, Tp3g16490, Tp3g16500, Tp3g16610, Tp3g16870, Tp3g16980, Tp3g17070, Tp3g17170, Tp3g17280, Tp3g17560, Tp3g17800, Tp3g17900, Tp3g17910, Tp3g18080, Tp3g18430, Tp3g18700,
Tp3g20090, Tp3g20440, Tp3g20510, Tp3g20660, Tp3g20780, Tp3g22170, Tp3g22890, Tp3g23600, Tp3g24610, Tp3g27650, Tp3g28470, Tp3g28570, Tp3g30410, Tp3g31210, Tp3g31290, Tp3g31400, Tp3g31410, Tp3g31820, Tp3g32810, Tp3g32900, Tp3g33030, Tp3g33340, Tp3g33410, Tp3g33480, Tp3g33550,
Tp3g33600, Tp3g33680, Tp3g33690, Tp3g33710, Tp3g33890, Tp4g00470, Tp4g00490, Tp4g00940, Tp4g01040, Tp4g01070, Tp4g01140, Tp4g02190, Tp4g02380, Tp4g02390, Tp4g02970, Tp4g03250, Tp4g04120, Tp4g04240, Tp4g05180, Tp4g08590, Tp4g08680, Tp4g11380, Tp4g11390, Tp4g12540, Tp4g12640,
Tp4g12880, Tp4g13800, Tp4g13840, Tp4g14320, Tp4g15330, Tp4g15380, Tp4g15910, Tp4g15960, Tp4g17480, Tp4g17990, Tp4g18190, Tp4g18370, Tp4g18450, Tp4g18760, Tp4g19020, Tp4g19570, Tp4g20020, Tp4g20370, Tp4g20510, Tp4g21050, Tp4g21370, Tp4g21620, Tp4g21760, Tp4g22090, Tp4g22380,
Tp4g22480, Tp4g23840, Tp4g23870, Tp4g23970, Tp4g24410, Tp4g24850, Tp4g26070, Tp4g26190, Tp4g26490, Tp4g26740, Tp4g27070, Tp4g27290, Tp4g27880, Tp4g27890, Tp4g27950, Tp4g27960, Tp4g28310, Tp4g29780, Tp5g00090, Tp5g00490, Tp5g01290, Tp5g01870, Tp5g02130, Tp5g02580, Tp5g02850,
Tp5g04150, Tp5g05270, Tp5g05380, Tp5g05390, Tp5g05500, Tp5g05690, Tp5g06060, Tp5g06080, Tp5g06630, Tp5g07070, Tp5g07240, Tp5g07440, Tp5g07730, Tp5g08530, Tp5g08550, Tp5g08790, Tp5g10060, Tp5g10770, Tp5g10780, Tp5g11730, Tp5g11810, Tp5g12010, Tp5g12720, Tp5g12830, Tp5g13880,
Tp5g14720, Tp5g15670, Tp5g18490, Tp5g21000, Tp5g22580, Tp5g22810, Tp5g23540, Tp5g23560, Tp5g23850, Tp5g23940, Tp5g24120, Tp5g24270, Tp5g24430, Tp5g24440, Tp5g24840, Tp5g25200, Tp5g25260, Tp5g25750, Tp5g25890, Tp5g25930, Tp5g25950, Tp5g26380, Tp5g26480, Tp5g26530, Tp5g26860,
Tp5g26970, Tp5g27060, Tp5g27150, Tp5g27210, Tp5g28210, Tp5g28360, Tp5g28630, Tp5g28820, Tp5g29040, Tp5g29140, Tp5g30030, Tp5g30140, Tp5g30260, Tp5g30510, Tp5g30760, Tp5g31790, Tp5g32250, Tp5g32880, Tp5g33060, Tp5g33090, Tp5g34120, Tp5g34250, Tp5g34620, Tp5g35420, Tp5g35530,
Tp6g01270, Tp6g01280, Tp6g01290, Tp6g01470, Tp6g01610, Tp6g01950, Tp6g02820, Tp6g03350, Tp6g03820, Tp6g03980, Tp6g04040, Tp6g04140, Tp6g04490, Tp6g05090, Tp6g05400, Tp6g07380, Tp6g07420, Tp6g08390, Tp6g08400, Tp6g08590, Tp6g09920, Tp6g10940, Tp6g11860, Tp6g12970, Tp6g12990,
Tp6g13380, Tp6g13670, Tp6g15870, Tp6g16000, Tp6g16190, Tp6g16800, Tp6g17610, Tp6g18890, Tp6g19010, Tp6g19240, Tp6g19890, Tp6g19900, Tp6g19910, Tp6g19990, Tp6g20000, Tp6g20100, Tp6g20650, Tp6g20780, Tp6g21150, Tp6g21410, Tp6g21420, Tp6g21570, Tp6g21700, Tp6g21800, Tp6g22570,
Tp6g22580, Tp6g23010, Tp6g23180, Tp6g23340, Tp6g23450, Tp6g24920, Tp6g25040, Tp6g25120, Tp6g25350, Tp6g25550, Tp6g25610, Tp6g25620, Tp6g25780, Tp6g27270, Tp6g27370, Tp6g28500, Tp6g29800, Tp6g29850, Tp6g30690, Tp6g31500, Tp6g32280, Tp6g32290, Tp6g32320, Tp6g32510, Tp6g32710,
Tp6g33210, Tp6g33320, Tp6g33330, Tp6g34430, Tp6g34490, Tp6g34600, Tp6g34700, Tp6g34720, Tp6g34780, Tp6g34990, Tp6g36890, Tp6g36920, Tp6g37170, Tp6g37230, Tp6g37320, Tp6g38190, Tp6g38220, Tp6g38320, Tp6g39700, Tp6g40080, Tp6g40460, Tp6g40490, Tp6g40810, Tp6g41020, Tp6g41230,
Tp7g00260, Tp7g01070, Tp7g01100, Tp7g01150, Tp7g01920, Tp7g01990, Tp7g02390, Tp7g02760, Tp7g03050, Tp7g03590, Tp7g05120, Tp7g08470, Tp7g10090, Tp7g10750, Tp7g10950, Tp7g12720, Tp7g13060, Tp7g13080, Tp7g14330, Tp7g14360, Tp7g15320, Tp7g15550, Tp7g15960, Tp7g16350, Tp7g16540,
Tp7g16760, Tp7g16790, Tp7g16800, Tp7g17750, Tp7g17830, Tp7g17840, Tp7g17890, Tp7g17900, Tp7g18310, Tp7g18480, Tp7g18490, Tp7g18640, Tp7g19660, Tp7g19940, Tp7g20380, Tp7g21130, Tp7g21380, Tp7g21400, Tp7g21540, Tp7g21920, Tp7g22400, Tp7g22450, Tp7g22840, Tp7g22990, Tp7g23050,
Tp7g23200, Tp7g24180, Tp7g24630, Tp7g25650, Tp7g26010, Tp7g26420, Tp7g26820, Tp7g26830, Tp7g26840, Tp7g27230, Tp7g27260, Tp7g27630, Tp7g28600, Tp7g28740, Tp7g29030, Tp7g29040, Tp7g29810, Tp7g30020, Tp7g30360, Tp7g30460, Tp7g30480, Tp7g30520, Tp7g31070, Tp7g31350, Tp7g31950,
Tp7g32600, Tp7g32610, Tp7g32910, Tp7g33410, Tp7g33770, Tp7g34320, Tp7g34740, Tp7g34800, Tp7g34860, Tp7g35430, Tp7g35660, Tp7g36560, Tp7g37520

Regulon: Tp3g12430 targets
